S-adenosyl-L-methionine biosynthesis in Amazona collaria

Class: Amino-acid biosynthesis. Proteins placed by automatic annotation (unreviewed entries).

Sub-pathway: S-adenosyl-L-methionine from L-methionine
Step 1 of 1: methionine adenosyltransferase (EC 2.5.1.6). Genes: ENSACOG00000006930.1 (A0A8B9FKM3), ENSACOG00000010515.1 (A0A8B9G1Y3)
  L-methionine + ATP + H2O = S-adenosyl-L-methionine + phosphate + diphosphate [RHEA:21080]

Not placed at a step:
Other members. Genes: ENSACOG00000005090.1 (A0A8B9FAK0)
